Glycerophospholipid metabolism in Frateuria aurantia DSM 6220

Class: Membrane lipid metabolism. Proteins placed by automatic annotation (unreviewed entries).

Member: glycerol-3-phosphate dehydrogenase [NAD(P)(+)] (EC 1.1.1.94); glycerol-3-phosphate dehydrogenase (NAD(+)) (EC 1.1.1.8). Genes: gpsA (Fraau_3160, H8L0I9)
  sn-glycerol 3-phosphate + NAD(+) = dihydroxyacetone phosphate + NADH + H(+) [RHEA:11092]
  sn-glycerol 3-phosphate + NADP(+) = dihydroxyacetone phosphate + NADPH + H(+) [RHEA:11096]
